Organism: Habropoda laboriosa. Proteins placed by automatic annotation (unreviewed entries).

Sub-pathway: hypotaurine from L-cysteine
Step 1 of 2: cysteine dioxygenase (EC 1.13.11.20). Genes: WH47_08903 (A0A0L7R6K7)
  L-cysteine + O2 = 3-sulfino-L-alanine + H(+) [RHEA:20441]

Pathway: taurine biosynthesis (organosulfur biosynthesis) in Habropoda laboriosa.
